amino acid metabolism > synthesis > histidine > imidazoleglycerol-phosphate dehydratase
Eucalyptus grandis, MapMan bin assignment (MapMan 3, Phytozome 201)

Identifier: 13.1.7.6
Parent bin: amino acid metabolism > synthesis > histidine

Genes assigned to this bin (1):
- LOC104414819 (imidazoleglycerol-phosphate dehydratase 1, chloroplastic)
